# Cellular respiration > oxidative phosphorylation > cytochrome c oxidase complex > core components > component COX5b

Organism: Magnolia biondii
Source: MapMan bin assignment (PLAZA 5.0)

Genes assigned to this bin (2):
- MBI01_g11882_MAGBIO
- MBI04_g10411_MAGBIO

Identifier: 2.4.5.1.4
Parent bin: Cellular respiration > oxidative phosphorylation > cytochrome c oxidase complex > core components
